Organism: Actinomadura coerulea. Proteins placed by automatic annotation (unreviewed entries).

Member: aldose 1-epimerase (EC 5.1.3.3). Genes: BKA00_001524 (A0A7X0FVR1)
  alpha-D-glucose = beta-D-glucose [RHEA:10264]

Pathway: hexose metabolism (carbohydrate metabolism) in Actinomadura coerulea.
